Regulon: Cagra.8005s0020 targets
Species: Capsella grandiflora
Database: PlantRegMap
Method: promoter motif matches that lie in conserved elements or pass the FunTFBS conservation filter

Targets with a functional binding site (FunTFBS) (27):
Cagra.3775s0003, Cagra.1036s0037, Cagra.0882s0005, Cagra.2826s0012, Cagra.2438s0022, Cagra.5341s0005, Cagra.2991s0051, Cagra.0167s0012, Cagra.1504s0057, Cagra.9801s0018, Cagra.0434s0063, Cagra.5249s0029, Cagra.9128s0003, Cagra.3392s0001, Cagra.0094s0011, Cagra.0062s0028, Cagra.0925s0056, Cagra.1742s0026, Cagra.0094s0031, Cagra.0613s0015, Cagra.0716s0075, Cagra.0133s0112, Cagra.1504s0056, Cagra.5647s0052, Cagra.1838s0002,
Cagra.2438s0039, Cagra.2350s0064

Targets with a motif in a conserved element (216):
Cagra.0003s0038, Cagra.0007s0034, Cagra.0007s0043, Cagra.0026s0059, Cagra.0026s0076, Cagra.0050s0018, Cagra.0050s0041, Cagra.0096s0005, Cagra.0096s0027, Cagra.0096s0087, Cagra.0114s0029, Cagra.0147s0025, Cagra.0154s0011, Cagra.0202s0053, Cagra.0248s0003, Cagra.0248s0011, Cagra.0248s0024, Cagra.0248s0025, Cagra.0248s0085, Cagra.0268s0013, Cagra.0301s0081, Cagra.0338s0017, Cagra.0338s0018, Cagra.0342s0008, Cagra.0342s0035,
Cagra.0342s0050, Cagra.0410s0008, Cagra.0430s0058, Cagra.0430s0059, Cagra.0456s0013, Cagra.0463s0003, Cagra.0483s0071, Cagra.0495s0031, Cagra.0503s0001, Cagra.0551s0036, Cagra.0551s0067, Cagra.0562s0010, Cagra.0566s0011, Cagra.0568s0089, Cagra.0568s0156, Cagra.0569s0014, Cagra.0569s0015, Cagra.0570s0023, Cagra.0605s0066, Cagra.0605s0076, Cagra.0605s0079, Cagra.0605s0080, Cagra.0605s0112, Cagra.0608s0008, Cagra.0612s0024,
Cagra.0612s0025, Cagra.0612s0065, Cagra.0612s0066, Cagra.0664s0015, Cagra.0684s0021, Cagra.0684s0039, Cagra.0690s0046, Cagra.0690s0047, Cagra.0796s0019, Cagra.0807s0029, Cagra.0824s0022, Cagra.0844s0049, Cagra.0888s0010, Cagra.0894s0002, Cagra.0897s0053, Cagra.0897s0061, Cagra.0897s0068, Cagra.0906s0015, Cagra.0925s0048, Cagra.0925s0049, Cagra.0946s0037, Cagra.0964s0005, Cagra.0964s0006, Cagra.10290s0001, Cagra.1033s0013,
Cagra.1036s0067, Cagra.1043s0008, Cagra.1043s0010, Cagra.1043s0021, Cagra.1080s0020, Cagra.1085s0081, Cagra.1150s0035, Cagra.1183s0008, Cagra.1189s0050, Cagra.1202s0008, Cagra.12206s0002, Cagra.1225s0014, Cagra.1226s0081, Cagra.1232s0003, Cagra.1232s0004, Cagra.12385s0007, Cagra.1305s0012, Cagra.1305s0023, Cagra.1317s0019, Cagra.1317s0042, Cagra.1317s0043, Cagra.1393s0001, Cagra.1393s0002, Cagra.1393s0003, Cagra.1398s0043,
Cagra.1398s0044, Cagra.15036s0044, Cagra.1508s0139, Cagra.1508s0140, Cagra.1508s0151, Cagra.1561s0065, Cagra.1597s0019, Cagra.1626s0003, Cagra.1626s0004, Cagra.1642s0025, Cagra.1642s0083, Cagra.1645s0005, Cagra.1655s0003, Cagra.1655s0014, Cagra.1671s0216, Cagra.1671s0217, Cagra.1671s0218, Cagra.1671s0219, Cagra.1671s0405, Cagra.1695s0026, Cagra.1718s0011, Cagra.1725s0056, Cagra.1772s0017, Cagra.18121s0007, Cagra.1838s0016,
Cagra.1884s0010, Cagra.1891s0030, Cagra.1945s0003, Cagra.1945s0004, Cagra.1952s0013, Cagra.1952s0032, Cagra.1961s0018, Cagra.1968s0066, Cagra.1968s0112, Cagra.2007s0030, Cagra.2104s0003, Cagra.2171s0003, Cagra.2175s0018, Cagra.2175s0019, Cagra.2197s0044, Cagra.21986s0005, Cagra.2235s0017, Cagra.2261s0009, Cagra.2306s0013, Cagra.2315s0005, Cagra.2350s0013, Cagra.2350s0014, Cagra.2350s0069, Cagra.2350s0104, Cagra.24523s0004,
Cagra.2495s0028, Cagra.2495s0029, Cagra.2515s0045, Cagra.2515s0055, Cagra.2552s0012, Cagra.2564s0013, Cagra.2636s0016, Cagra.2637s0004, Cagra.2637s0007, Cagra.2793s0011, Cagra.2961s0038, Cagra.2991s0011, Cagra.2991s0033, Cagra.3125s0012, Cagra.3126s0019, Cagra.3346s0017, Cagra.3356s0044, Cagra.3356s0045, Cagra.3359s0010, Cagra.3392s0019, Cagra.3392s0020, Cagra.3501s0013, Cagra.3517s0053, Cagra.3519s0009, Cagra.3519s0010,
Cagra.3519s0022, Cagra.3519s0023, Cagra.3527s0034, Cagra.3675s0009, Cagra.3675s0010, Cagra.3745s0010, Cagra.3782s0014, Cagra.3782s0015, Cagra.3807s0054, Cagra.3807s0055, Cagra.3954s0024, Cagra.3957s0013, Cagra.4003s0036, Cagra.4031s0011, Cagra.4031s0044, Cagra.4085s0001, Cagra.4085s0002, Cagra.4290s0001, Cagra.4348s0008, Cagra.4348s0014, Cagra.4395s0101, Cagra.4396s0023, Cagra.4497s0007, Cagra.4586s0002, Cagra.4849s0005,
Cagra.5118s0049, Cagra.5414s0054, Cagra.5476s0004, Cagra.5476s0005, Cagra.5525s0002, Cagra.5588s0003, Cagra.5770s0008, Cagra.6624s0013, Cagra.7053s0020, Cagra.7055s0005, Cagra.7254s0014, Cagra.7786s0011, Cagra.7993s0002, Cagra.9490s0002, Cagra.9490s0012, Cagra.9568s0010
